A KEGG organism pathway
Organism: Corynebacterium comes (Prokaryotes > Bacteria > Actinomycetota > Corynebacterium)
The steps and any description are KEGG's general ones. This genome's genes are matched to them by orthology.

Genes
* wecA (CETAM_05445): Decaprenyl-phosphate N-acetylglucosaminephosphotransferase [K02851; EC 2.7.8.33, 2.7.8.35]
* cysE (CETAM_11075): Serine acetyltransferase [K00640; EC 2.3.1.30]

Name of this pathway: Exopolysaccharide biosynthesis - Corynebacterium comes
KEGG pathway ccoe00543
Class: Metabolism > Glycan biosynthesis and metabolism

Extracellular polysaccharides or exopolysaccharides (EPS) are diverse macromolecules synthesized by microorganisms and secreted into the surrounding environment. Major parts of biofilms for bacterial communities are formed by exopolysaccharides, such as colonic acid, alginate, Psl polysaccharide, poly-N-acetyl-glucosamine and vibrio polysaccharide. Other examples of EPSs include amylovoran and stewartan in plant-pathogenic bacteria, as well as industrially used xanthan.
